Organism: Mobilisporobacter senegalensis. Proteins placed by automatic annotation (unreviewed entries).

Member: N-acetylmuramic acid 6-phosphate etherase (EC 4.2.1.126). Genes: murQ (EDD66_10346, A0A3N1XSK0), murQ (EDD66_101214, A0A3N1Y2U8)
  N-acetyl-D-muramate 6-phosphate + H2O = N-acetyl-D-glucosamine 6-phosphate + (R)-lactate [RHEA:26410]

Pathway: N-acetylmuramate degradation (amino-sugar metabolism) in Mobilisporobacter senegalensis.
